3',5'-cyclic di-GMP biosynthesis in Caenispirillum salinarum AK4

Class: Purine metabolism. Proteins placed by automatic annotation (unreviewed entries).

Member: diguanylate cyclase (EC 2.7.7.65). Genes: C882_3016 (K9H2Z3)
  2 GTP = 3',3'-c-di-GMP + 2 diphosphate [RHEA:24898]
